Phaseic acid biosynthesis

Organism: Oryza punctata
Source: Plant Reactome R-OPU-1119609; GO: phaseic acid biosynthetic process (GO:0010379)

Inferred computationally, by protein orthology, from the curated rice pathway; names of forms and residue numbers follow that pathway's proteins.

Parent pathway: Secondary metabolism

Steps:

Reaction 1: (+)-abscisic acid 8'-hydroxylase
Inputs: ABA + NADPH + H+ + O2
Outputs: 8'-hydroxyabscisate + NADP+ + H2O
Takes place in: cytosol
Catalyst: (+)-abscisic acid 8'-hydroxylase, (+)-abscisic acid 8'-hydroxylase activity (EC 1.14.14.137)
Where:
  ABA = (+)-abscisate
  (+)-abscisic acid 8'-hydroxylase = any of OPUNC02G26900, OPUNC09G11120

Members (2): OPUNC02G26900, OPUNC09G11120